7,8-dihydroneopterin triphosphate biosynthesis in Oceanimonas doudoroffii

Class: Cofactor biosynthesis. Proteins placed by automatic annotation (unreviewed entries).

Sub-pathway: 7,8-dihydroneopterin triphosphate from GTP
Step 1 of 1: GTP cyclohydrolase I (EC 3.5.4.16). Genes: folE2 (B6S08_17030, A0A233RB42), folE (B6S08_04635, A0A233RHC5)
  GTP + H2O = 7,8-dihydroneopterin 3'-triphosphate + formate + H(+) [RHEA:17473]
